Type IV secretion system in Citricoccus muralis P2

Genome GCF_029637705.1 (Actinomycetota); 3 of 18 orthologous groups present.

- VirB4, Type IV secretion system ATPase VirB4 (COG3451): P8192_RS00090 (WP_278157684.1, 494 aa), P8192_RS05440 (WP_278159144.1, 235 aa), P8192_RS05455 (WP_278159146.1, 294 aa), P8192_RS05460 (WP_278159148.1, 534 aa)
- VirD4, Type IV secretion/DNA transfer system ATPase VirD4/TraG/TraD (COG3505): P8192_RS00080 (WP_278157682.1, 592 aa), P8192_RS05435 (WP_278159142.1, 618 aa)
- TrbL, Type IV secretion/DNA transfer system protein TrbL, VirB6//TrbL family (COG3846): P8192_RS01335 (WP_278157894.1, 606 aa)
Not found in this genome: VirB1 (COG6031), VirB2 (COG3838), VirB3 (COG3702), VirB5 (COG6032), VirB6 (COG3704), VirB7 (COG6033), VirB8 (COG3736), VirB9 (COG3504), VirB10 (COG2948), VirB11 (COG0630), VirD2 (COG3843), VirJ (COG3946), TraF (COG4959), TrbD (COG5268), TrbF (COG3701)
